Isoprenoid biosynthesis in Tolypothrix sp. PCC 7601

Genome GCF_025677855.1 (Cyanobacteriota); 11 of 18 orthologous groups present.

- GpsA, Glycerol-3-phosphate dehydrogenase (COG0240; EC 1.1.1.94): HG267_RS32125 (WP_045873218.1, 315 aa)
  (1) sn-glycerol 3-phosphate + NAD(+) = dihydroxyacetone phosphate + NADH + H(+). (2) sn-glycerol 3-phosphate + NADP(+) = dihydroxyacetone phosphate + NADPH + H(+)
- DAK1, Dihydroxyacetone kinase (COG2376; EC 2.7.1.29;EC 2.7.1.121): HG267_RS01545 (WP_045869772.1, 209 aa), HG267_RS01555 (WP_045869774.1, 357 aa)
  dihydroxyacetone + ATP = dihydroxyacetone phosphate + ADP + H(+); dihydroxyacetone + phosphoenolpyruvate = dihydroxyacetone phosphate + pyruvate
- GldA, Glycerol dehydrogenase (COG0371; EC 1.1.1.6): HG267_RS02690 (WP_045870839.1, 396 aa)
  glycerol + NAD(+) = dihydroxyacetone + NADH + H(+)
- LldD, Isopentenyl-diphosphate delta-isomerase (COG1304; EC 5.3.3.2): HG267_RS12095 (WP_045869195.1, 387 aa), HG267_RS18045 (WP_045867853.1, 349 aa), HG267_RS22280 (WP_045868031.1, 368 aa)
  isopentenyl diphosphate = dimethylallyl diphosphate
- Dxr, 1-deoxy-D-xylulose 5-phosphate reductoisomerase (COG0743; EC 1.1.1.267): HG267_RS23200 (WP_045868182.1, 398 aa)
  2-C-methyl-D-erythritol 4-phosphate + NADP(+) = 1-deoxy-D-xylulose 5-phosphate + NADPH + H(+)
- IspA, Geranylgeranyl pyrophosphate synthase (COG0142; EC 2.5.1.10): HG267_RS22885 (WP_045868130.1, 323 aa), HG267_RS33880 (WP_045874088.1, 309 aa), HG267_RS38970 (WP_096622351.1, 1509 aa)
  isopentenyl diphosphate + (2E)-geranyl diphosphate = (2E,6E)-farnesyl diphosphate + diphosphate
- IspD, 2-C-methyl-D-erythritol 4-phosphate cytidylyltransferase (COG1211; EC 2.7.7.60): HG267_RS08620 (WP_045872933.1, 226 aa)
  2-C-methyl-D-erythritol 4-phosphate + CTP + H(+) = 4-CDP-2-C-methyl-D-erythritol + diphosphate
- IspE, 4-diphosphocytidyl-2-C-methyl-D-erythritol 2-phosphate synthase (COG1947; EC 2.7.1.148): HG267_RS35940 (WP_045873930.1, 317 aa)
  4-CDP-2-C-methyl-D-erythritol + ATP = 4-CDP-2-C-methyl-D-erythritol 2-phosphate + ADP + H(+)
- IspF, 2-C-methyl-D-erythritol 2,4-cyclodiphosphate synthase (COG0245; EC 4.6.1.12): HG267_RS23515 (WP_045868890.1, 161 aa)
  4-CDP-2-C-methyl-D-erythritol 2-phosphate = 2-C-methyl-D-erythritol 2,4-cyclic diphosphate + CMP
- IspG, 4-hydroxy-3-methylbut-2-enyl diphosphate synthase IspG/GcpE (COG0821; EC 1.17.7.1;EC 1.17.7.3): HG267_RS08660 (WP_045873028.1, 408 aa)
  (2E)-4-hydroxy-3-methylbut-2-enyl diphosphate + 2 oxidized [2Fe-2S]-[ferredoxin] + H2O = 2-C-methyl-D-erythritol 2,4-cyclic diphosphate + 2 reduced [2Fe-2S]-[ferredoxin] + H(+); (2E)-4-hydroxy-3-methylbut-2-enyl diphosphate + oxidized [flavodoxin] + H2O + 2 H(+) = 2-C-methyl-D-erythritol 2,4-cyclic diphosphate + reduced [flavodoxin]
- IspH, 4-Hydroxy-3-methylbut-2-enyl diphosphate reductase IspH (COG0761; EC 1.17.7.4): HG267_RS04910 (WP_045870484.1, 402 aa)
  (1) isopentenyl diphosphate + 2 oxidized [2Fe-2S]-[ferredoxin] + H2O = (2E)-4-hydroxy-3-methylbut-2-enyl diphosphate + 2 reduced [2Fe-2S]-[ferredoxin] + 2 H(+). (2) dimethylallyl diphosphate + 2 oxidized [2Fe-2S]-[ferredoxin] + H2O = (2E)-4-hydroxy-3-methylbut-2-enyl diphosphate + 2 reduced [2Fe-2S]-[ferredoxin] + 2 H(+)
Not found in this genome: GlpA (COG0578), PksG (COG3425), HMG1 (COG1257), ERG12 (COG1577), ERG8 (COG3890), MVD1 (COG3407), Idi (COG1443)
